Organism: Spirodela polyrhiza
Source: MapMan bin assignment (PLAZA 5.0)

6-dehydrogenase (2):
Spipo2G0088200, Spipo3G0012400

Myo-inositol oxidation pathway (3):
Spipo22G0034600, Spipo8G0038800, Spipo8G0011100

MapMan bin: Carbohydrate metabolism > nucleotide sugar biosynthesis > UDP-D-glucuronic acid biosynthesis
Identifier: 3.13.3
Parent bin: Carbohydrate metabolism > nucleotide sugar biosynthesis
Child terms with annotated genes: Carbohydrate metabolism > nucleotide sugar biosynthesis > UDP-D-glucuronic acid biosynthesis > UDP-D-glucose 6-dehydrogenase (2); Carbohydrate metabolism > nucleotide sugar biosynthesis > UDP-D-glucuronic acid biosynthesis > myo-inositol oxidation pathway (MIOP) (3)
